Organism: Sinorhizobium terangae. Proteins placed by automatic annotation (unreviewed entries).

Sub-pathway: formate from formaldehyde (glutathione route)
Step 1 of 3: S-(hydroxymethyl)glutathione synthase (EC 4.4.1.22). Genes: gfa (GHK62_23345, A0A6N7LI75), gfa (GHK62_17985, A0A6N7LI84), gfa (GHK62_21360, A0A6N7LJ39), gfa (GHK62_22125, A0A6N7LJH9)
  S-(hydroxymethyl)glutathione = glutathione + formaldehyde [RHEA:22488]

Pathway: formaldehyde degradation (one-carbon metabolism) in Sinorhizobium terangae.
